Thiamine diphosphate biosynthesis in Agrilutibacter terrestris

Class: Cofactor biosynthesis. Proteins placed by automatic annotation (unreviewed entries).

Sub-pathway: thiamine phosphate from 4-amino-2-methyl-5-diphosphomethylpyrimidine and 4-methyl-5-(2-phosphoethyl)-thiazole
Step 1 of 1: thiamine phosphate synthase (EC 2.5.1.3). Genes: thiE (H8B22_04700, A0A7H0FZP9)
  2-(2-carboxy-4-methylthiazol-5-yl)ethyl phosphate + 4-amino-2-methyl-5-(diphosphooxymethyl)pyrimidine + 2 H(+) = thiamine phosphate + CO2 + diphosphate [RHEA:47848]
  2-[(2R,5Z)-2-carboxy-4-methylthiazol-5(2H)-ylidene]ethyl phosphate + 4-amino-2-methyl-5-(diphosphooxymethyl)pyrimidine + 2 H(+) = thiamine phosphate + CO2 + diphosphate [RHEA:47844]
  4-methyl-5-(2-phosphooxyethyl)-thiazole + 4-amino-2-methyl-5-(diphosphooxymethyl)pyrimidine + H(+) = thiamine phosphate + diphosphate [RHEA:22328]

Sub-pathway: thiamine diphosphate from thiamine phosphate
Step 1 of 1: thiamine-phosphate kinase (EC 2.7.4.16). Genes: thiL (H8B22_03840, A0A7H0FZ97)
  thiamine phosphate + ATP = thiamine diphosphate + ADP [RHEA:15913]

Not placed at a step:
Member: phosphomethylpyrimidine synthase (EC 4.1.99.17). Genes: thiC (H8B22_04805, A0A7H0FZR7)
  5-amino-1-(5-phospho-beta-D-ribosyl)imidazole + S-adenosyl-L-methionine = 4-amino-2-methyl-5-(phosphooxymethyl)pyrimidine + CO + 5'-deoxyadenosine + formate + L-methionine + 3 H(+) [RHEA:24840]
Member: thiazole synthase (EC 2.8.1.10). Genes: thiG (H8B22_09820, A0A7H0FUU0)
  [ThiS sulfur-carrier protein]-C-terminal-Gly-aminoethanethioate + 2-iminoacetate + 1-deoxy-D-xylulose 5-phosphate = [ThiS sulfur-carrier protein]-C-terminal Gly-Gly + 2-[(2R,5Z)-2-carboxy-4-methylthiazol-5(2H)-ylidene]ethyl phosphate + 2 H2O + H(+) [RHEA:26297]
Other members. Genes: thiD (H8B22_12710, A0A7H0FWB3)
